Organism: Parashewanella curva. Proteins placed by automatic annotation (unreviewed entries).

Sub-pathway: D-ribose 5-phosphate from D-ribulose 5-phosphate (non-oxidative stage)
Step 1 of 1: ribose-5-phosphate isomerase (EC 5.3.1.6). Genes: rpiA (D5018_16890, A0A3L8PUN1)
  aldehydo-D-ribose 5-phosphate = D-ribulose 5-phosphate [RHEA:14657]

Sub-pathway: D-glyceraldehyde 3-phosphate and beta-D-fructose 6-phosphate from D-ribose 5-phosphate and D-xylulose 5-phosphate (non-oxidative stage)
Step 2 of 3: transaldolase (EC 2.2.1.2). Genes: tal (D5018_01755, A0A3L8Q3P4)
  D-sedoheptulose 7-phosphate + D-glyceraldehyde 3-phosphate = D-erythrose 4-phosphate + beta-D-fructose 6-phosphate [RHEA:17053]

Sub-pathway: D-ribulose 5-phosphate from D-glucose 6-phosphate (oxidative stage)
Step 1 of 3: glucose-6-phosphate dehydrogenase (NADP(+)) (EC 1.1.1.49); glucose-6-phosphate dehydrogenase [NAD(P)(+)] (EC 1.1.1.363). Genes: zwf (D5018_05835, A0A3L8PZP0)
  D-glucose 6-phosphate + NADP(+) = 6-phospho-D-glucono-1,5-lactone + NADPH + H(+) [RHEA:15841]
Step 2 of 3: 6-phosphogluconolactonase (EC 3.1.1.31). Genes: pgl (D5018_05840, A0A3L8PZ27)
  6-phospho-D-glucono-1,5-lactone + H2O = 6-phospho-D-gluconate + H(+) [RHEA:12556]
Step 3 of 3: phosphogluconate dehydrogenase (NADP(+)-dependent, decarboxylating) (EC 1.1.1.44). Genes: gndA (D5018_10735, A0A3L8PY39)
  6-phospho-D-gluconate + NADP(+) = D-ribulose 5-phosphate + CO2 + NADPH [RHEA:10116]

Pathway: pentose phosphate pathway (carbohydrate degradation) in Parashewanella curva.
